# Two-component system - Aquimarina rhodophyticola
KEGG pathway arho02020
Organism: Aquimarina rhodophyticola (Prokaryotes > Bacteria > Bacteroidota > Aquimarina)
Projected from a reference pathway through KEGG orthologs, so not all of it need apply to this organism.
Only part of this genome's gene assignments is listed here.
Class: Environmental Information Processing > Signal transduction

## Genes
ACE939_05495: cellulase family glycosylhydrolase [K01179; EC 3.2.1.4]
dnaA (ACE939_02485): chromosomal replication initiator protein [K02313]
rpoN (ACE939_11560): RNA polymerase sigma-54 factor [K03092]
ACE939_03750: efflux RND transporter permease subunit [K07787]
ACE939_02480: low molecular weight protein-tyrosine-phosphatase [K25307; EC 3.1.3.48]
